Organism: Arabidopsis thaliana
Source: MapMan bin assignment (Mercator4 X4, Ensembl Plants 39)

Genes assigned to this bin (8):
- DOG1 (delay of germination 1)
- RAS1 (RESPONSE TO ABA AND SALT 1)
- AT4G18690 (delay of germination protein)
- AT4G18650 (transcription factor-like protein)
- AT3G14880 (transcription factor-like protein)
- AT4G18660 (delay of germination protein)
- AT4G18680 (delay of germination protein)
- ZW2 (transcription factor-like protein)

MapMan bin: RNA biosynthesis > transcriptional activation > bZIP superfamily > DOG transcription factor
Identifier: 15.7.4.5
Parent bin: RNA biosynthesis > transcriptional activation > bZIP superfamily
